Organism: Brassica oleracea
Source: MapMan bin assignment (PLAZA 5.0)

Acid beta-fructofuranosidase (9):
BolC1t05030H, BolC3t13119H, BolC3t14738H, BolC4t25618H, BolC4t28000H, BolC5t34067H, BolC5t34068H, BolC6t36086H, BolC9t59321H

Acid beta-fructofuranosidase (5):
BolC5t29843H, BolC8t52293H, BolC9t54467H, BolC9t54469H, BolC9t54851H

Alkaline (11):
BolC1t00387H, BolC1t05663H, BolC3t15765H, BolC3t20824H, BolC4t24091H, BolC5t30872H, BolC5t32462H, BolC5t34732H, BolC6t39663H, BolC8t47844H, BolC9t58276H

MapMan bin: Carbohydrate metabolism > sucrose metabolism > degradation > invertase activities
Identifier: 3.1.4.1
Parent bin: Carbohydrate metabolism > sucrose metabolism > degradation
Child terms with annotated genes: Carbohydrate metabolism > sucrose metabolism > degradation > invertase activities > acid beta-fructofuranosidase (CWIN) (9); Carbohydrate metabolism > sucrose metabolism > degradation > invertase activities > acid beta-fructofuranosidase (VIN) (5); Carbohydrate metabolism > sucrose metabolism > degradation > invertase activities > alkaline sucrose-specific invertase (CIN) (11)
